5-phospho-alpha-D-ribose 1-diphosphate biosynthesis in Novipirellula herctigrandis

Class: Metabolic intermediate biosynthesis. Proteins placed by automatic annotation (unreviewed entries).

Sub-pathway: 5-phospho-alpha-D-ribose 1-diphosphate from D-ribose 5-phosphate (route I)
Step 1 of 1: ribose-phosphate diphosphokinase (EC 2.7.6.1). Genes: prs_1 (CA13_04110, A0A5C5YVG7)
  D-ribose 5-phosphate + ATP = 5-phospho-alpha-D-ribose 1-diphosphate + AMP + H(+) [RHEA:15609]
